Molybdopterin biosynthesis in Mycobacterium intracellulare ATCC 13950

Class: Cofactor biosynthesis. Proteins placed by automatic annotation (unreviewed entries).

Member: molybdopterin molybdotransferase (EC 2.10.1.1). Genes: OCU_09770 (H8ITP2), OCU_45830 (H8IUD9)
  adenylyl-molybdopterin + molybdate = Mo-molybdopterin + AMP + H(+) [RHEA:35047]
Member: GTP 3',8-cyclase (EC 4.1.99.22). Genes: moaA (OCU_08730, H8ISP6)
  GTP + AH2 + S-adenosyl-L-methionine = (8S)-3',8-cyclo-7,8-dihydroguanosine 5'-triphosphate + 5'-deoxyadenosine + L-methionine + A + H(+) [RHEA:49576]
Member: cyclic pyranopterin monophosphate synthase (EC 4.6.1.17). Genes: OCU_08680 (H8ISP1)
  (8S)-3',8-cyclo-7,8-dihydroguanosine 5'-triphosphate = cyclic pyranopterin phosphate + diphosphate [RHEA:49580]
Other members. Genes: OCU_08720 (H8ISP5)
